Transferases: acyltransferases (EC 2.3) in the metabolic network rhea_HAEIN of Haemophilus influenzae (strain ATCC 51907 / DSM 11121 / KW20 / Rd)

- homoserine O-acetyltransferase: acetyl-CoA + L-homoserine <=> CoA + O-acetyl-L-homoserine [generic compartment 1]. Genes: HI_1263. EC 2.3.1.31
- beta-ketoacyl-[acyl-carrier-protein] synthase III: 3-oxobutanoyl-[ACP] + CoA + CO2 <=> acetyl-CoA + carboxyacetyl-[acyl-carrier protein] [generic compartment 1]. Genes: HI_0157. EC 2.3.1.180
- dihydrolipoyllysine-residue succinyltransferase: rheaG:10581 + succinyl-CoA <=> rheaG:10582 + CoA [generic compartment 1]. Genes: HI_1661. EC 2.3.1.61
- glycerol-3-phosphate 1-O-acyltransferase: CoA + a 1-acyl-sn-glycero-3-phosphate <=> sn-glycerol 3-phosphate + an acyl-CoA [generic compartment 1]. Genes: HI_0748. EC 2.3.1.15
- dihydrolipoyllysine-residue acetyltransferase: N(6)-[(R)-dihydrolipoyl]-L-lysyl-[protein] + acetyl-CoA <=> N(6)-[(R)-S(8)-acetyldihydrolipoyl]-L-lysyl-[protein] + CoA [generic compartment 1]. Genes: HI_1232. EC 2.3.1.12
- lipoyl(octanoyl) transferase: octanoyl-[ACP] + L-lysyl-[protein] <=> holo-[ACP] + N(6)-octanoyl-L-lysyl-[protein] [generic compartment 1]. Genes: HI_0027. EC 2.3.1.181
- 1-acylglycerol-3-phosphate O-acyltransferase: CoA + a 1,2-diacyl-sn-glycero-3-phosphate <=> a 1-acyl-sn-glycero-3-phosphate + an acyl-CoA [generic compartment 1]. Genes: HI_0734. EC 2.3.1.51
- beta-ketoacyl-[acyl-carrier-protein] synthase I: a fatty acyl-[ACP] + carboxyacetyl-[acyl-carrier protein] <=> holo-[ACP] + a 3-oxoacyl-[ACP] + CO2 [generic compartment 1]. Genes: HI_1533. EC 2.3.1.41
- N(6)-L-threonylcarbamoyladenine synthase: adenosine(37) in tRNA + L-threonylcarbamoyladenylate <=> N(6)-L-threonylcarbamoyladenosine(37) in tRNA + AMP [generic compartment 1]. Genes: HI_0530. EC 2.3.1.234
- [acyl-carrier-protein] S-malonyltransferase: holo-[ACP] + malonyl-CoA <=> CoA + carboxyacetyl-[acyl-carrier protein] [generic compartment 1]. Genes: HI_0156. EC 2.3.1.39
- 8-amino-7-oxononanoate synthase: holo-[ACP] + CO2 + (8S)-8-amino-7-oxononanoate <=> 6-carboxyhexanoyl-[ACP] + L-alanine [generic compartment 1]. Genes: HI_1553. EC 2.3.1.47
- [ribosomal protein bS18]-alanine N-acetyltransferase: N-terminal L-alanyl-[ribosomal protein bS18] + acetyl-CoA <=> N-terminal N(alpha)-acetyl-L-alanyl-[ribosomal protein bS18] + CoA [generic compartment 1]. Genes: HI_0010. EC 2.3.1.266
- tRNA(Met) cytidine acetyltransferase: cytidine(34) in elongator tRNA(Met) + acetyl-CoA + ATP + H2O <=> N(4)-acetylcytidine(34) in elongator tRNA(Met) + ADP + CoA + phosphate [generic compartment 1]. Genes: HI_1254/HI_1255/HI_1256. EC 2.3.1.193
- apolipoprotein N-acyltransferase: N-terminal S-1,2-diacyl-sn-glyceryl-L-cysteinyl-[lipoprotein] + a glycerophospholipid <=> N-acyl-S-1,2-diacyl-sn-glyceryl-L-cysteinyl-[lipoprotein] + a 2-acyl-sn-glycero-3-phospholipid [generic compartment 1]. Genes: HI_0302. EC 2.3.1.269
- UDP-3-O-(3-hydroxymyristoyl)glucosamine N-acyltransferase: holo-[ACP] + a UDP-2-N,3-O-bis[(3R)-3-hydroxyacyl]-alpha-D-glucosamine <=> a (3R)-hydroxyacyl-[ACP] + a UDP-3-O-[(3R)-3-hydroxyacyl]-alpha-D-glucosamine [generic compartment 1]. Genes: HI_0915. EC 2.3.1.191
- 2-isopropylmalate synthase: acetyl-CoA + 3-methyl-2-oxobutanoate + H2O <=> CoA + H(+) + (2S)-2-isopropylmalate [generic compartment 1]. Genes: HI_0986. EC 2.3.3.13
- formate C-acetyltransferase: acetyl-CoA + formate <=> CoA + pyruvate [generic compartment 1]. Genes: HI_0180. EC 2.3.1.54
- phosphate acetyltransferase: acetyl-CoA + phosphate <=> CoA + acetyl phosphate [generic compartment 1]. Genes: HI_1203. EC 2.3.1.8
- serine O-acetyltransferase: acetyl-CoA + L-serine <=> CoA + O-acetyl-L-serine [generic compartment 1]. Genes: HI_0606. EC 2.3.1.30
- 2,3,4,5-tetrahydropyridine-2,6-dicarboxylate N-succinyltransferase: succinyl-CoA + (S)-2,3,4,5-tetrahydrodipicolinate + H2O <=> CoA + (S)-2-succinylamino-6-oxoheptanedioate [generic compartment 1]. Genes: HI_1634. EC 2.3.1.117
- acetyl-CoA C-acetyltransferase: acetoacetyl-CoA + CoA <=> 2 acetyl-CoA [generic compartment 1]. Genes: HI_0771. EC 2.3.1.9
- glucosamine-1-phosphate N-acetyltransferase: acetyl-CoA + alpha-D-glucosamine 1-phosphate <=> CoA + N-acetyl-alpha-D-glucosamine 1-phosphate + H(+) [generic compartment 1]. Genes: HI_0642. EC 2.3.1.157
- acyl phosphate:glycerol-3-phosphate acyltransferase: a 1-acyl-sn-glycero-3-phosphate + phosphate <=> an acyl phosphate + sn-glycerol 3-phosphate [generic compartment 1]. Genes: HI_0266. EC 2.3.1.275
- acyl-[acyl-carrier-protein]--UDP-N-acetylglucosamine O-acyltransferase: holo-[ACP] + a UDP-3-O-[(3R)-3-hydroxyacyl]-N-acetyl-alpha-D-glucosamine <=> a (3R)-hydroxyacyl-[ACP] + UDP-N-acetyl-alpha-D-glucosamine [generic compartment 1]. Genes: HI_1061. EC 2.3.1.129
- Kdo2-lipid IVA acyltransferase: a fatty acyl-[ACP] + an alpha-Kdo-(2->4)-alpha-Kdo-(2->6)-lipid IVA <=> holo-[ACP] + an alpha-Kdo-(2->4)-alpha-Kdo-(2->6)-(acyl)-lipid IVA [generic compartment 1]. Genes: HI_1527. EC 2.3.1.241
- acyl-Kdo2-lipid IVA acyltransferase: a fatty acyl-[ACP] + an alpha-Kdo-(2->4)-alpha-Kdo-(2->6)-(acyl)-lipid IVA <=> holo-[ACP] + an alpha-Kdo-(2->4)-alpha-Kdo-(2->6)-lipid A [generic compartment 1]. Genes: HI_0199. EC 2.3.1.243
